A KEGG organism pathway
Organism: Arthrobacter sunyaminii (Prokaryotes > Bacteria > Actinomycetota > Arthrobacter)
Derived from the reference map by orthology, which does not show that the pathway is active here.

[Reaction sequence 1]
Step 1: L-Glutamate => L-Glutamyl 5-phosphate. ATP + L-Glutamate <=> ADP + L-Glutamyl 5-phosphate (R00239, EC 2.7.2.11). Catalysed by glutamate 5-kinase: KG104_11475.
Step 2: L-Glutamyl 5-phosphate => L-Glutamate 5-semialdehyde. L-Glutamate 5-semialdehyde + Orthophosphate + NADP+ <=> L-Glutamyl 5-phosphate + NADPH + H+ (R03313, EC 1.2.1.41). Catalysed by glutamate-5-semialdehyde dehydrogenase: KG104_11470.
Step 3: L-Glutamate 5-semialdehyde <=> (S)-1-Pyrroline-5-carboxylate. L-Glutamate 5-semialdehyde <=> (S)-1-Pyrroline-5-carboxylate + H2O (R03314). Non-enzymatic.
Step 4: (S)-1-Pyrroline-5-carboxylate <=> L-Proline. L-Proline + NADP+ <=> (S)-1-Pyrroline-5-carboxylate + NADPH + H+ (R01251, EC 1.5.1.2). Catalysed by pyrroline-5-carboxylate reductase: KG104_15610.

[Reaction sequence 2]
Step 1: L-Proline => (S)-1-Pyrroline-5-carboxylate. L-Proline + Quinone <=> (S)-1-Pyrroline-5-carboxylate + Hydroquinone (R01253, EC 1.5.5.2). Catalysed by RHH-type transcriptional regulator, proline utilization regulon repressor / proline dehydrogenase / delta 1-pyrroline-5-carboxylate dehydrogenase: KG104_16445.
Step 2: (S)-1-Pyrroline-5-carboxylate <=> L-Glutamate 5-semialdehyde. L-Glutamate 5-semialdehyde <=> (S)-1-Pyrroline-5-carboxylate + H2O (R03314). Non-enzymatic.
Step 3: L-Glutamate 5-semialdehyde => L-Glutamate. L-Glutamate 5-semialdehyde + NADP+ + H2O <=> L-Glutamate + NADPH + H+ (R13148, EC 1.2.1.88). Catalysed by RHH-type transcriptional regulator, proline utilization regulon repressor / proline dehydrogenase / delta 1-pyrroline-5-carboxylate dehydrogenase: KG104_16445.

[Further reactions]
N4-Acetylaminobutanal => 4-Acetamidobutanoate. N4-Acetylaminobutanal + NAD+ + H2O <=> 4-Acetamidobutanoate + NADH + H+ (R05050, EC 1.2.1.3). Catalysed by aldehyde dehydrogenase (NAD+): KG104_10140, KG104_15670, KG104_00365.
(S)-1-Pyrroline-5-carboxylate <=> L-Proline. L-Proline + NAD+ <=> (S)-1-Pyrroline-5-carboxylate + NADH + H+ (R01248, EC 1.5.1.2). Catalysed by pyrroline-5-carboxylate reductase: KG104_15610.
L-Arginine => L-Ornithine. L-Arginine + H2O <=> L-Ornithine + Urea (R00551, EC 3.5.3.1). Catalysed by arginase: KG104_10100.
4-Guanidinobutanamide => 4-Guanidinobutanoate. 4-Guanidinobutanamide + H2O <=> 4-Guanidinobutanoate + Ammonia (R03180, EC 3.5.1.4). Catalysed by amidase: KG104_00380.
4-Aminobutyraldehyde => 4-Aminobutanoate. 4-Aminobutyraldehyde + NADP+ + H2O <=> 4-Aminobutanoate + NADPH + H+ (R01986, EC 1.2.1.3). Catalysed by aldehyde dehydrogenase (NAD+): KG104_10140, KG104_15670, KG104_00365.
4-Aminobutyraldehyde => 4-Aminobutanoate. 4-Aminobutyraldehyde + NAD+ + H2O <=> 4-Aminobutanoate + NADH + H+ (R02549, EC 1.2.1.3). Catalysed by aldehyde dehydrogenase (NAD+): KG104_10140, KG104_15670, KG104_00365.
L-Glutamate 5-semialdehyde => L-Glutamate. L-Glutamate 5-semialdehyde + NAD+ + H2O <=> L-Glutamate + NADH + H+ (R00245, EC 1.2.1.88). Catalysed by RHH-type transcriptional regulator, proline utilization regulon repressor / proline dehydrogenase / delta 1-pyrroline-5-carboxylate dehydrogenase: KG104_16445.
(S)-1-Pyrroline-5-carboxylate => L-Glutamate. (S)-1-Pyrroline-5-carboxylate + NAD+ + 2 H2O <=> L-Glutamate + NADH + H+ (R00707, EC 1.2.1.88). Catalysed by RHH-type transcriptional regulator, proline utilization regulon repressor / proline dehydrogenase / delta 1-pyrroline-5-carboxylate dehydrogenase: KG104_16445.
L-1-Pyrroline-3-hydroxy-5-carboxylate => Hydroxyproline. Hydroxyproline + NAD+ <=> L-1-Pyrroline-3-hydroxy-5-carboxylate + NADH + H+ (R03291, EC 1.5.1.2). Catalysed by pyrroline-5-carboxylate reductase: KG104_15610.
L-1-Pyrroline-3-hydroxy-5-carboxylate => Hydroxyproline. Hydroxyproline + NADP+ <=> L-1-Pyrroline-3-hydroxy-5-carboxylate + NADPH + H+ (R03293, EC 1.5.1.2). Catalysed by pyrroline-5-carboxylate reductase: KG104_15610.
L-4-Hydroxyglutamate semialdehyde => L-erythro-4-Hydroxyglutamate. L-erythro-4-Hydroxyglutamate + NADH + H+ <=> L-4-Hydroxyglutamate semialdehyde + NAD+ + H2O (R05051, EC 1.2.1.88). Catalysed by RHH-type transcriptional regulator, proline utilization regulon repressor / proline dehydrogenase / delta 1-pyrroline-5-carboxylate dehydrogenase: KG104_16445.
L-erythro-4-Hydroxyglutamate => (4R)-4-Hydroxy-2-oxoglutarate. L-erythro-4-Hydroxyglutamate + 2-Oxoglutarate <=> (4R)-4-Hydroxy-2-oxoglutarate + L-Glutamate (R05052, EC 2.6.1.1). Catalysed by aspartate aminotransferase: KG104_14510.
L-1-Pyrroline-3-hydroxy-5-carboxylate => L-erythro-4-Hydroxyglutamate. L-1-Pyrroline-3-hydroxy-5-carboxylate + NAD+ + 2 H2O <=> L-erythro-4-Hydroxyglutamate + NADH + H+ (R04444, EC 1.2.1.88). Catalysed by RHH-type transcriptional regulator, proline utilization regulon repressor / proline dehydrogenase / delta 1-pyrroline-5-carboxylate dehydrogenase: KG104_16445.
L-1-Pyrroline-3-hydroxy-5-carboxylate => L-erythro-4-Hydroxyglutamate. L-1-Pyrroline-3-hydroxy-5-carboxylate + NADP+ + 2 H2O <=> L-erythro-4-Hydroxyglutamate + NADPH + H+ (R04445, EC 1.2.1.88). Catalysed by RHH-type transcriptional regulator, proline utilization regulon repressor / proline dehydrogenase / delta 1-pyrroline-5-carboxylate dehydrogenase: KG104_16445.

[Other genes on the map]
speB (KG104_02745): agmatinase [K25365; EC 3.5.3.7, 3.5.3.10]

The pathway described above: Arginine and proline metabolism - Arthrobacter sunyaminii
KEGG pathway asun00330
Class: Metabolism > Amino acid metabolism

[Modules complete in this genome]
Proline biosynthesis, glutamate => proline (M00015)
Proline degradation, proline => glutamate (M00970)
